A KEGG organism pathway
Organism: Colletotrichum higginsianum (Eukaryotes > Fungi > Ascomycetes > Sordariomycetes)
The steps and any description are KEGG's general ones. This genome's genes are matched to them by orthology.

Reactions:
  Succinate + Quinone => Fumarate + Hydroquinone. Quinone + Succinate <=> Hydroquinone + Fumarate (R02164, EC 1.3.5.1). Catalysed by succinate dehydrogenase (ubiquinone) flavoprotein subunit: CH63R_00524; succinate dehydrogenase (ubiquinone) iron-sulfur subunit: CH63R_00525; succinate dehydrogenase (ubiquinone) cytochrome b560 subunit: CH63R_03703; succinate dehydrogenase (ubiquinone) membrane anchor subunit: CH63R_05788.
  Ubiquinone + NADH + H+ => Ubiquinol + NAD+. Ubiquinone + NADH + H+ + 4 H+ <=> Ubiquinol + NAD+ + 4 H+ (R11945, EC 7.1.1.2). Catalysed by NADH dehydrogenase (ubiquinone) Fe-S protein 1: CH63R_10164; NADH dehydrogenase (ubiquinone) Fe-S protein 2: CH63R_00424; NADH dehydrogenase (ubiquinone) Fe-S protein 3: CH63R_08223; NADH dehydrogenase (ubiquinone) Fe-S protein 7: CH63R_03636, CH63R_09083, CH63R_13682; NADH dehydrogenase (ubiquinone) Fe-S protein 8: CH63R_01748; NADH dehydrogenase (ubiquinone) flavoprotein 1: CH63R_08173; NADH dehydrogenase (ubiquinone) flavoprotein 2: CH63R_09005.
  Ubiquinone + Succinate <=> Ubiquinol + Fumarate (R13223, EC 1.3.5.1). Catalysed by succinate dehydrogenase (ubiquinone) flavoprotein subunit: CH63R_00524; succinate dehydrogenase (ubiquinone) iron-sulfur subunit: CH63R_00525.

Other genes on the map:
  CH63R_00407: cytochrome c oxidase assembly protein subunit 17 [K02260]
  CH63R_00427: F-type H+-transporting ATPase subunit b [K02127]
  CH63R_00492: F-type H+-transporting ATPase subunit gamma [K02136]
  CH63R_00605: F-type H+-transporting ATPase subunit h [K02141]
  CH63R_00729: Inorganic pyrophosphatase [K01507; EC 3.6.1.1]
  CH63R_00800: ubiquinol-cytochrome c reductase cytochrome c1 subunit [K00413]
  CH63R_01129: V-type H+-transporting ATPase subunit C [K02148]
  CH63R_01351: F-type H+-transporting ATPase subunit c [K02128]
  CH63R_01734: NADH dehydrogenase (ubiquinone) 1 alpha subcomplex subunit 13 [K11353]
  CH63R_01747: NADH dehydrogenase (ubiquinone) 1 alpha/beta subcomplex 1, acyl-carrier protein [K03955]
  CH63R_01826: cytochrome c oxidase subunit 5b [K02265]
  CH63R_01967: Alternative nadh-dehydrogenase [K03885; EC 1.6.5.9]
  CH63R_02293: V-type H+-transporting ATPase 16kDa proteolipid subunit [K02155]
  CH63R_02351: NADH dehydrogenase (ubiquinone) 1 alpha subcomplex subunit 6 [K03950]
  CH63R_02497: NADH dehydrogenase (ubiquinone) Fe-S protein 6 [K03939]
  CH63R_02695: NADH dehydrogenase (ubiquinone) 1 beta subcomplex subunit 3 [K03959]
  CH63R_02929: Plasma membrane ATPase [K01535; EC 7.1.2.1]
  CH63R_03116: F-type H+-transporting ATPase subunit delta [K02134]
  CH63R_03858: Inorganic pyrophosphatase [K01507; EC 3.6.1.1]
  CH63R_04117: cytochrome c oxidase subunit 5a [K02264]
  CH63R_04161: Vacuolar ATP synthase catalytic subunit a [K02145; EC 7.1.2.2]
  CH63R_04527: V-type H+-transporting ATPase subunit e [K02153]
  CH63R_04531: NADH dehydrogenase (ubiquinone) 1 alpha subcomplex subunit 5 [K03949]
  CH63R_04808: V-type H+-transporting ATPase 21kDa proteolipid subunit [K03661]
  CH63R_04931: F-type H+-transporting ATPase subunit f [K02139]
  CH63R_04932: NADH dehydrogenase (ubiquinone) Fe-S protein 4 [K03937]
  CH63R_04935: Alternative nadh dehydrogenase [K03885; EC 1.6.5.9]
  CH63R_05583: Pyridine nucleotide-disulfide [K03885; EC 1.6.5.9]
  CH63R_05707: F-type H+-transporting ATPase subunit g [K02140]
  CH63R_06342: Protoheme IX farnesyltransferase, mitochondrial [K02257; EC 2.5.1.141]
  CH63R_07044: F-type H+-transporting ATPase subunit j [K02142]
  CH63R_07064: NADH dehydrogenase (ubiquinone) 1 alpha subcomplex subunit 8 [K03952]
  CH63R_07542: V-type H+-transporting ATPase subunit E [K02150]
  CH63R_07589: V-type H+-transporting ATPase 16kDa proteolipid subunit [K02155]
  CH63R_07692: V-type H+-transporting ATPase subunit D [K02149]
  CH63R_07864: V-type H+-transporting ATPase subunit F [K02151]
  CH63R_08110: Cytochrome oxidase assembly protein [K02259; EC 1.17.99.9]
  CH63R_08184: ubiquinol-cytochrome c reductase subunit 6 [K00416]
  CH63R_08586: NADH dehydrogenase (ubiquinone) 1 beta subcomplex subunit 7 [K03963]
  CH63R_08708: ubiquinol-cytochrome c reductase subunit 7 [K00417]
  CH63R_08719: ubiquinol-cytochrome c reductase subunit 8 [K00418]
  CH63R_08738: V-type H+-transporting ATPase 16kDa proteolipid subunit [K02155]
  CH63R_09423: V-type H+-transporting ATPase subunit G [K02152]
  CH63R_09435: cytochrome c oxidase subunit 7 [K02269]
  CH63R_09869: F-type H+-transporting ATPase subunit d [K02138]
  CH63R_09875: NADH dehydrogenase (ubiquinone) 1 alpha subcomplex subunit 2 [K03946]
  CH63R_09972: cytochrome c oxidase subunit 6a [K02266]
  CH63R_10126: cytochrome c oxidase subunit 6b [K02267]
  CH63R_10263: F-type H+-transporting ATPase subunit epsilon [K02135]
  CH63R_10362: V-type H+-transporting ATPase subunit B [K02147]
  CH63R_10389: V-type H+-transporting ATPase subunit a [K02154]
  CH63R_10706: cytochrome c oxidase subunit 7c [K02272]
  CH63R_10921: V-type H+-transporting ATPase subunit d [K02146]
  CH63R_11091: NADH dehydrogenase (ubiquinone) 1 beta subcomplex subunit 8 [K03964]
  CH63R_11364: F-type H+-transporting ATPase subunit alpha [K02132]
  CH63R_11694: F-type H+-transporting ATP synthase subunit e [K01549]
  CH63R_11805: V-type H+-transporting ATPase subunit H [K02144]
  CH63R_11881: NADH dehydrogenase (ubiquinone) 1 beta subcomplex subunit 9 [K03965]
  CH63R_11916: NADH dehydrogenase (ubiquinone) 1 alpha subcomplex subunit 9 [K03953]
  CH63R_12271: Protoheme IX farnesyltransferase, mitochondrial [K02257; EC 2.5.1.141]
  CH63R_12646: Plasma membrane ATPase [K01535; EC 7.1.2.1]
  CH63R_12672: Peptidase M16 inactive domain-containing protein [K00415]
  CH63R_12678: ATP synthase subunit beta [K02133; EC 7.1.2.2]
  CH63R_12681: cytochrome c oxidase subunit 4 [K02263]
  CH63R_12762: F-type H+-transporting ATPase subunit O [K02137]
  CH63R_12792: cytochrome c [K08738]
  CH63R_12974: NADH dehydrogenase (ubiquinone) Fe-S protein 5 [K03938]
  CH63R_13612: F-type H+-transporting ATPase subunit k [K02143]
  CH63R_13644: Cytochrome b-c1 complex subunit Rieske, mitochondrial [K00411; EC 7.1.1.8]

Compounds on the reference map, across all species:
H2O; ATP; NAD+; NADH; Oxygen; ADP; Orthophosphate; Diphosphate; Succinate; H+; Fumarate; Triphosphate

The pathway described above: Oxidative phosphorylation - Colletotrichum higginsianum
KEGG pathway chig00190
Class: Metabolism > Energy metabolism

Modules complete in this genome:
  NADH dehydrogenase (ubiquinone) Fe-S protein/flavoprotein complex, mitochondria (M00143)
  Succinate dehydrogenase (ubiquinone) (M00148)
